Proline degradation in Thermococcus kodakarensis KOD1

Genome GCF_000009965.1 (Euryarchaeota); 1 of 2 orthologous groups present.

- AdhE, Succinate-semialdehyde dehydrogenase (COG1012; EC 1.2.1.16): TK_RS03485 (WP_011249656.1, 507 aa)
Not found in this genome: PutA (COG0506)
